Organism: Legionella quinlivanii. Proteins placed by automatic annotation (unreviewed entries).

Member: anhydro-N-acetylmuramic acid kinase (EC 2.7.1.170). Genes: anmK (Lqui_0328, A0A0W0Y3C6)
  1,6-anhydro-N-acetyl-beta-muramate + ATP + H2O = N-acetyl-D-muramate 6-phosphate + ADP + H(+) [RHEA:24952]

Pathway: peptidoglycan recycling (cell wall biogenesis) in Legionella quinlivanii.
